Multi-process regulation > TOR (Target Of Rapamycin) signalling > TOR kinase substrates > S6K-dependent protein translation regulator (MRF)
Helianthus annuus, MapMan bin assignment (PLAZA 5.0)

Identifier: 27.10.2.2
Parent bin: Multi-process regulation > TOR (Target Of Rapamycin) signalling > TOR kinase substrates

Genes assigned to this bin (3):
- HanXRQChr02g0041261
- HanXRQChr05g0156131
- HanXRQChr05g0158441
